A KEGG organism pathway
Organism: Drosophila hydei (Eukaryotes > Animals > Insects > Diptera)
The steps and any description are KEGG's general ones. This genome's genes are matched to them by orthology.

[Reaction sequence 1]
1) D-Mannose => D-Mannose 6-phosphate. ATP + D-Mannose <=> ADP + D-Mannose 6-phosphate (R01326, EC 2.7.1.1). Catalysed by hexokinase: Hex-A (111592364), 111600255, 111600284, 111600285, 111600286, 111600287, 111600883, 115482804.
2) D-Mannose 6-phosphate <=> D-Mannose 1-phosphate (R01818, EC 5.4.2.8). Catalysed by phosphomannomutase: Pmm2 (111595102).
3) D-Mannose 1-phosphate => GDP-mannose. GTP + D-Mannose 1-phosphate <=> Diphosphate + GDP-mannose (R00885, EC 2.7.7.13). Catalysed by mannose-1-phosphate guanylyltransferase: Gmppa (111594338), Gmppb (111595739).

[Reaction sequence 2]
1) GDP-mannose => GDP-4-dehydro-6-deoxy-D-mannose. GDP-mannose <=> GDP-4-dehydro-6-deoxy-D-mannose + H2O (R00888, EC 4.2.1.47). Catalysed by GDPmannose 4,6-dehydratase: Gmd (111601862).
2) GDP-4-dehydro-6-deoxy-D-mannose => GDP-L-fucose. GDP-L-fucose + NADP+ <=> GDP-4-dehydro-6-deoxy-D-mannose + NADPH + H+ (R05692, EC 1.1.1.271). Catalysed by GDP-L-fucose synthase: Gmer (111604137).

[Further reactions]
D-Fructose 6-phosphate <=> D-Mannose 6-phosphate. D-Mannose 6-phosphate <=> D-Fructose 6-phosphate (R00772, EC 5.3.1.8). Catalysed by mannose-6-phosphate isomerase: Mpi (111602721).
D-Fructose => D-Fructose 6-phosphate. ATP + D-Fructose <=> ADP + D-Fructose 6-phosphate (R00760, EC 2.7.1.1). Catalysed by hexokinase: Hex-A, 111600255, 111600284, 111600285, 111600286, 111600287, 111600883, 115482804.
D-Fructose 6-phosphate => D-Fructose 1,6-bisphosphate. ATP + D-Fructose 6-phosphate <=> ADP + D-Fructose 1,6-bisphosphate (R00756, EC 2.7.1.11). Catalysed by 6-phosphofructokinase 1: 111593725, 115483439.
D-Fructose 1,6-bisphosphate => D-Fructose 6-phosphate. D-Fructose 1,6-bisphosphate + H2O <=> D-Fructose 6-phosphate + Orthophosphate (R00762, EC 3.1.3.11). Catalysed by fructose-1,6-bisphosphatase I: fbp (111597195).
D-Fructose 1,6-bisphosphate <=> D-Glyceraldehyde 3-phosphate. D-Fructose 1,6-bisphosphate <=> Glycerone phosphate + D-Glyceraldehyde 3-phosphate (R01068, EC 4.1.2.13). Catalysed by fructose-bisphosphate aldolase, class I: 111600241, 111600252.
D-Glyceraldehyde 3-phosphate <=> Glycerone phosphate (R01015, EC 5.3.1.1). Catalysed by triosephosphate isomerase (TIM): Tpi (111594478).
beta-D-Fructose 2,6-bisphosphate => D-Fructose 6-phosphate. beta-D-Fructose 2,6-bisphosphate + H2O <=> D-Fructose 6-phosphate + Orthophosphate (R00763, EC 3.1.3.46). Catalysed by 6-phosphofructo-2-kinase / fructose-2,6-biphosphatase 2: Pfrx (111604064).
D-Fructose => D-Fructose 1-phosphate. ATP + D-Fructose <=> ADP + D-Fructose 1-phosphate (R00866, EC 2.7.1.3). Catalysed by ketohexokinase: 111593110, 111593120, 111593132, 111601003, 111601005.
D-Fructose 1-phosphate <=> Glycerone phosphate + D-Glyceraldehyde (R02568, EC 4.1.2.13). Catalysed by fructose-bisphosphate aldolase, class I: 111600241, 111600252.
D-Sorbitol <=> D-Fructose. D-Sorbitol + NAD+ <=> D-Fructose + NADH + H+ (R00875, EC 1.1.1.14). Catalysed by L-iditol 2-dehydrogenase: 111603006.
D-Sorbitol <=> alpha-D-Glucose. D-Sorbitol + NADP+ <=> alpha-D-Glucose + NADPH + H+ (R01787, EC 1.1.1.21). Catalysed by aldehyde reductase: Akr1B (111592768), 111592790, 111595047, 111596846, 111601469.

This pathway is Fructose and mannose metabolism - Drosophila hydei.
KEGG pathway dhe00051
Class: Metabolism > Carbohydrate metabolism

[Modules complete in this genome]
GDP-L-Fuc biosynthesis, GDP-Man => GDP-L-Fuc (M01016)
GDP-Man biosynthesis, Man => GDP-Man (M01015)
GDP-Man biosynthesis, Fru-6P => GDP-Man (M01000)
